Pathway: Pinene, camphor and geraniol degradation - Beijerinckia indica
KEGG pathway bid00907
Organism: Beijerinckia indica (Prokaryotes > Bacteria > Alphaproteobacteria > Beijerinckia)
Derived from the reference map by orthology, which does not show that the pathway is active here.
Class: Metabolism > Metabolism of terpenoids and polyketides

## Reactions
Geraniol => Geranial. Geraniol + NADP+ <=> Geranial + NADPH + H+ (R03581, EC 1.1.1.183). Catalysed by alcohol/geraniol dehydrogenase (NADP+): Bind_1144.
7-Methyl-3-oxo-6-octenoyl-CoA => 5-Methylhex-4-enoyl-CoA. 7-Methyl-3-oxo-6-octenoyl-CoA + CoA <=> 5-Methylhex-4-enoyl-CoA + Acetyl-CoA (R08091, EC 2.3.1.16). Catalysed by acetyl-CoA acyltransferase: Bind_1756.
5-Methyl-3-oxo-4-hexenoyl-CoA => 3-Methylcrotonyl-CoA. 5-Methyl-3-oxo-4-hexenoyl-CoA + CoA <=> 3-Methylcrotonyl-CoA + Acetyl-CoA (R08095, EC 2.3.1.16). Catalysed by acetyl-CoA acyltransferase: Bind_1756.
Nerol => cis-Citral. Nerol + NADP+ <=> cis-Citral + NADPH + H+ (R08083, EC 1.1.1.183). Catalysed by alcohol/geraniol dehydrogenase (NADP+): Bind_1144.
